A KEGG organism pathway
Organism: Pectobacterium parmentieri RNS 08-42-1A (Prokaryotes > Bacteria > Enterobacteria > Pectobacterium)
Derived from the reference map by orthology, which does not show that the pathway is active here.

Reactions
UDP-N-acetyl-alpha-D-glucosamine => UDP-N-acetyl-3-(1-carboxyvinyl)-D-glucosamine. Phosphoenolpyruvate + UDP-N-acetyl-alpha-D-glucosamine <=> UDP-N-acetyl-3-(1-carboxyvinyl)-D-glucosamine + Orthophosphate (R00660, EC 2.5.1.7). Catalysed by UDP-N-acetylglucosamine 1-carboxyvinyltransferase: A8F97_16890.
UDP-N-acetyl-3-(1-carboxyvinyl)-D-glucosamine => UDP-N-acetylmuramate. UDP-N-acetylmuramate + NAD+ <=> UDP-N-acetyl-3-(1-carboxyvinyl)-D-glucosamine + NADH + H+ (R03191, EC 1.3.1.98). Catalysed by UDP-N-acetylmuramate dehydrogenase: A8F97_17400.
UDP-N-acetylmuramate => UDP-N-acetylmuramoyl-L-alanine. ATP + UDP-N-acetylmuramate + L-Alanine <=> ADP + Orthophosphate + UDP-N-acetylmuramoyl-L-alanine (R03193, EC 6.3.2.8). Catalysed by UDP-N-acetylmuramate--alanine ligase: A8F97_22610.
UDP-N-acetylmuramoyl-L-alanine => UDP-N-acetylmuramoyl-L-alanyl-D-glutamate. ATP + UDP-N-acetylmuramoyl-L-alanine + D-Glutamate <=> ADP + Orthophosphate + UDP-N-acetylmuramoyl-L-alanyl-D-glutamate (R02783, EC 6.3.2.9). Catalysed by UDP-N-acetylmuramoylalanine--D-glutamate ligase: murD (A8F97_22595).
UDP-N-acetylmuramoyl-L-alanyl-gamma-D-glutamyl-L-lysine + D-Alanyl-D-alanine => UDPMurNAc(oyl-L-Ala-D-gamma-Glu-L-Lys-D-Ala-D-Ala). ATP + UDP-N-acetylmuramoyl-L-alanyl-gamma-D-glutamyl-L-lysine + D-Alanyl-D-alanine <=> ADP + Orthophosphate + UDPMurNAc(oyl-L-Ala-D-gamma-Glu-L-Lys-D-Ala-D-Ala) (R04573, EC 6.3.2.10). Catalysed by UDP-N-acetylmuramoyl-tripeptide--D-alanyl-D-alanine ligase: A8F97_22585.
UDPMurNAc(oyl-L-Ala-D-gamma-Glu-L-Lys-D-Ala-D-Ala) + di-trans,poly-cis-Undecaprenyl phosphate => MurAc(oyl-L-Ala-D-gamma-Glu-L-Lys-D-Ala-D-Ala)-diphospho-undecaprenol. UDPMurNAc(oyl-L-Ala-D-gamma-Glu-L-Lys-D-Ala-D-Ala) + di-trans,poly-cis-Undecaprenyl phosphate <=> UMP + MurAc(oyl-L-Ala-D-gamma-Glu-L-Lys-D-Ala-D-Ala)-diphospho-undecaprenol (R05629, EC 2.7.8.13). Catalysed by phospho-N-acetylmuramoyl-pentapeptide-transferase: A8F97_22590.
MurAc(oyl-L-Ala-D-gamma-Glu-L-Lys-D-Ala-D-Ala)-diphospho-undecaprenol => Undecaprenyl-diphospho-N-acetylmuramoyl-(N-acetylglucosamine)-L-alanyl-gamma-D-glutamyl-L-lysyl-D-alanyl-D-alanine. MurAc(oyl-L-Ala-D-gamma-Glu-L-Lys-D-Ala-D-Ala)-diphospho-undecaprenol + UDP-N-acetyl-alpha-D-glucosamine <=> Undecaprenyl-diphospho-N-acetylmuramoyl-(N-acetylglucosamine)-L-alanyl-gamma-D-glutamyl-L-lysyl-D-alanyl-D-alanine + UDP (R05662, EC 2.4.1.227). Catalysed by UDP-N-acetylglucosamine--N-acetylmuramyl-(pentapeptide) pyrophosphoryl-undecaprenol N-acetylglucosamine transferase: A8F97_22605.
UDP-N-acetylmuramoyl-L-alanyl-D-glutamate => UDP-N-acetylmuramoyl-L-alanyl-gamma-D-glutamyl-meso-2,6-diaminopimelate. ATP + UDP-N-acetylmuramoyl-L-alanyl-D-glutamate + meso-2,6-Diaminoheptanedioate <=> ADP + Orthophosphate + UDP-N-acetylmuramoyl-L-alanyl-gamma-D-glutamyl-meso-2,6-diaminopimelate (R02788, EC 6.3.2.13). Catalysed by UDP-N-acetylmuramoyl-L-alanyl-D-glutamate--2,6-diaminopimelate ligase: A8F97_22580.
UDP-N-acetylmuramoyl-L-alanyl-gamma-D-glutamyl-meso-2,6-diaminopimelate + D-Alanyl-D-alanine => UDP-N-acetylmuramoyl-L-alanyl-D-glutamyl-6-carboxy-L-lysyl-D-alanyl-D-alanine. ATP + UDP-N-acetylmuramoyl-L-alanyl-gamma-D-glutamyl-meso-2,6-diaminopimelate + D-Alanyl-D-alanine <=> ADP + Orthophosphate + UDP-N-acetylmuramoyl-L-alanyl-D-glutamyl-6-carboxy-L-lysyl-D-alanyl-D-alanine (R04617, EC 6.3.2.10). Catalysed by UDP-N-acetylmuramoyl-tripeptide--D-alanyl-D-alanine ligase: A8F97_22585.
UDP-N-acetylmuramoyl-L-alanyl-D-glutamyl-6-carboxy-L-lysyl-D-alanyl-D-alanine + di-trans,poly-cis-Undecaprenyl phosphate => Undecaprenyl-diphospho-N-acetylmuramoyl-L-alanyl-D-glutamyl-meso-2,6-diaminopimeloyl-D-alanyl-D-alanine. UDP-N-acetylmuramoyl-L-alanyl-D-glutamyl-6-carboxy-L-lysyl-D-alanyl-D-alanine + di-trans,poly-cis-Undecaprenyl phosphate <=> UMP + Undecaprenyl-diphospho-N-acetylmuramoyl-L-alanyl-D-glutamyl-meso-2,6-diaminopimeloyl-D-alanyl-D-alanine (R05630, EC 2.7.8.13). Catalysed by phospho-N-acetylmuramoyl-pentapeptide-transferase: A8F97_22590.
Undecaprenyl-diphospho-N-acetylmuramoyl-L-alanyl-D-glutamyl-meso-2,6-diaminopimeloyl-D-alanyl-D-alanine => Undecaprenyl-diphospho-N-acetylmuramoyl-(N-acetylglucosamine)-L-alanyl-D-glutamyl-meso-2,6-diaminopimeloyl-D-alanyl-D-alanine. Undecaprenyl-diphospho-N-acetylmuramoyl-L-alanyl-D-glutamyl-meso-2,6-diaminopimeloyl-D-alanyl-D-alanine + UDP-N-acetyl-alpha-D-glucosamine <=> Undecaprenyl-diphospho-N-acetylmuramoyl-(N-acetylglucosamine)-L-alanyl-D-glutamyl-meso-2,6-diaminopimeloyl-D-alanyl-D-alanine + UDP (R05032, EC 2.4.1.227). Catalysed by UDP-N-acetylglucosamine--N-acetylmuramyl-(pentapeptide) pyrophosphoryl-undecaprenol N-acetylglucosamine transferase: A8F97_22605.
UDP-N-acetyl-3-(1-carboxyvinyl)-D-glucosamine => UDP-N-acetylmuramate. UDP-N-acetylmuramate + NADP+ <=> UDP-N-acetyl-3-(1-carboxyvinyl)-D-glucosamine + NADPH + H+ (R03192, EC 1.3.1.98). Catalysed by UDP-N-acetylmuramate dehydrogenase: A8F97_17400.
D-Alanine <=> D-Alanyl-D-alanine. ATP + 2 D-Alanine <=> ADP + Orthophosphate + D-Alanyl-D-alanine (R01150, EC 6.3.2.4). Catalysed by D-alanine-D-alanine ligase: ddl (A8F97_22615).
trans,trans-Farnesyl diphosphate => di-trans,poly-cis-Undecaprenyl diphosphate. trans,trans-Farnesyl diphosphate + 8 Isopentenyl diphosphate <=> di-trans,poly-cis-Undecaprenyl diphosphate + 8 Diphosphate (R06447, EC 2.5.1.31). Catalysed by undecaprenyl diphosphate synthase: A8F97_01885.
di-trans,poly-cis-Undecaprenyl diphosphate => di-trans,poly-cis-Undecaprenyl phosphate. di-trans,poly-cis-Undecaprenyl diphosphate + H2O <=> di-trans,poly-cis-Undecaprenyl phosphate + Orthophosphate (R05627, EC 3.6.1.27). Catalysed by undecaprenyl-diphosphatase: A8F97_00790.

Other genes on the map
A8F97_16815: monofunctional biosynthetic peptidoglycan transglycosylase [K03814; EC 2.4.99.28]
A8F97_21145: carboxypeptidase/penicillin-binding protein 1A [K05366; EC 2.4.99.28, 3.4.16.4]
A8F97_13055: penicillin-binding protein 1B [K05365; EC 2.4.99.28, 3.4.16.4]
A8F97_02900: penicillin-binding protein 2 [K05515; EC 3.4.16.4]
A8F97_22575: peptidoglycan glycosyltransferase FtsI [K03587; EC 3.4.16.4]
A8F97_09100: D-alanyl-D-alanine carboxypeptidase [K07258; EC 3.4.16.4]
A8F97_02885: D-alanyl-D-alanine carboxypeptidase [K07258; EC 3.4.16.4]
A8F97_14975: serine-type D-Ala-D-Ala carboxypeptidase [K07259; EC 3.4.16.4, 3.4.21.-]

This pathway is Peptidoglycan biosynthesis - Pectobacterium parmentieri RNS 08-42-1A.
KEGG pathway ppar00550
Class: Metabolism > Glycan biosynthesis and metabolism

Peptidoglycan is a macromolecule made of long aminosugar strands cross-linked by short peptides. It forms the cell wall in bacteria surrounding the cytoplasmic membrane. The glycan strands are typically comprised of repeating N-acetylglucosamine (GlcNAc) and N-acetylmuramic acid (MurNAc) disaccharides. Each MurNAc is linked to a peptide of three to five amino acid residues. Disaccharide subunits are first assembled on the cytoplasmic side of the bacterial membrane on a polyisoprenoid anchor (lipid I and II). Polymerization of disaccharide subunits by transglycosylases and cross-linking of glycan strands by transpeptidases occur on the other side of the membrane. Bacterial cell wall biosynthesis inhibitors form a major class of antibiotics.
